Organism: Paludifilum halophilum. Proteins placed by automatic annotation (unreviewed entries).

Sub-pathway: D-alanine from L-alanine
Step 1 of 1: alanine racemase (EC 5.1.1.1). Genes: alr (CHM34_14595, A0A235B3A4)
  L-alanine = D-alanine [RHEA:20249]

Pathway: D-alanine biosynthesis (amino-acid biosynthesis) in Paludifilum halophilum.
